Glycerophospholipid metabolism in Macaca fascicularis

Class: Membrane lipid metabolism. Proteins placed by automatic annotation (unreviewed entries).

Member: glycerone-phosphate O-acyltransferase (EC 2.3.1.42). Genes: ENSMFAG00000033412.2 (A0A2K5V912)
  dihydroxyacetone phosphate + an acyl-CoA = a 1-acylglycerone 3-phosphate + CoA [RHEA:17657]
  dihydroxyacetone phosphate + hexadecanoyl-CoA = 1-hexadecanoylglycerone 3-phosphate + CoA [RHEA:40715]
